Corynebacterium-Pseudopelargi (paromita98/RECONSTRUCTION-OF-GENOME-SCALE-METABOLIC-MODEL): 5-methoxybenzimidazolyl adenosylcobamide biosynthesis from adenosylcobinamide-GDP
Organism: Corynebacterium pseudopelargi
6 reactions and 3 genes.

reaction | equation | compartment | EC | gene rule | PMID
rxn02897_c0: Nicotinate-nucleotide:dimethylbenzimidazole phospho-D-ribosyltransferase | Nicotinate ribonucleotide + Dimethylbenzimidazole <=> H+ + Niacin + alpha-Ribazole 5'-phosphate | cytosol | 2.4.2.21 | NZ_CP033898_1_776994_776131 | -
rxn03150_c0: alpha-ribazole 5-phosphate phosphatase | H2O + alpha-Ribazole 5'-phosphate => Phosphate + alpha-Ribazole | cytosol | 3.1.3.73 | NZ_CP033898_1_729128_730267 | -
rxn03538_c0: Adenosylcobalamin 5'-phosphate synthase | alpha-Ribazole + Adenosylcobinamide-GDP <=> H+ + GMP + Calomide | cytosol | 2.7.8.26 | NZ_CP033898_1_776009_775194 | -
rxn10582_c0: Nicotinate-nucleotide 5-hydroxybenzimidazole phosphoribosyltransferase | Nicotinate ribonucleotide + 5-hydroxybenzimidazole => H+ + Niacin + N1-(5-Phospho-alpha-D-ribosyl)-5-hydroxybenzimidazole | cytosol | 2.4.2.21 | NZ_CP033898_1_776994_776131 | -
rxn46006_c0: adenosylcobinamide-GDP ribazoletransferase | Adenosylcobinamide-GDP + N1-(5-Phospho-alpha-D-ribosyl)-5-hydroxybenzimidazole => H+ + GMP + Coalpha-[alpha-(5-hydroxybenzimidazolyl)]-Cobeta-adenosylcobamide 5'-phosphate | cytosol | 2.7.8.26 | NZ_CP033898_1_776009_775194 | -
rxn48494_c0: adenosylcobalamin/?-ribazole phosphatase | H2O + Coalpha-[alpha-(5-hydroxybenzimidazolyl)]-Cobeta-adenosylcobamide 5'-phosphate => Phosphate + Coalpha-[alpha-(5-hydroxybenzimidazolyl)]-Cobeta-adenosylcobamide | cytosol | 3.1.3.73 | NZ_CP033898_1_729128_730267 | -

Genes: NZ_CP033898_1_776994_776131, NZ_CP033898_1_729128_730267, NZ_CP033898_1_776009_775194